Propanoyl-CoA degradation in Odocoileus virginianus

Class: Metabolic intermediate metabolism. Proteins placed by automatic annotation (unreviewed entries).

Sub-pathway: succinyl-CoA from propanoyl-CoA
Step 1 of 3: propionyl-CoA carboxylase (EC 6.4.1.3). Genes: PCCA (A0A6J0XYP6)
  propanoyl-CoA + hydrogencarbonate + ATP = (S)-methylmalonyl-CoA + ADP + phosphate + H(+) [RHEA:23720]
  butanoyl-CoA + hydrogencarbonate + ATP = (2S)-ethylmalonyl-CoA + ADP + phosphate + H(+) [RHEA:59520]
